Protoheme biosynthesis in Mycobacterium shottsii

Class: Porphyrin-containing compound metabolism. Proteins placed by automatic annotation (unreviewed entries).

Member: coproporphyrinogen III oxidase (coproporphyrin-forming) (EC 1.3.3.15). Genes: hemY (MSHO_51440, A0A7I7LKG4)
  coproporphyrinogen III + 3 O2 = coproporphyrin III + 3 H2O2 [RHEA:43436]
Member: coproporphyrin ferrochelatase (EC 4.99.1.9). Genes: hemH (MSHO_35350, A0A7I7LF07)
  Fe-coproporphyrin III + 2 H(+) = coproporphyrin III + Fe(2+) [RHEA:49572]
